One subsystem of KBase model GCF_000195915.1, a genome-scale metabolic model of Thermoplasma acidophilum DSM 1728: 3 reactions.
The model file names no subsystems; reactions are grouped by the subsystem or pathway that their identifiers have in BiGG, VMH, KEGG or MetaCyc, so a group may be only a fragment of its pathway.

1. acyl-[acyl-carrier-protein] synthetase  (n-C16:1), EC 6.2.1.20
   ATP + ACP + hexadecenoate → PPi + AMP + 2 H+ + Hexadecenoyl-ACP  (cytosol)

2. fatty-acid-CoA thioesterase (tetradecenoate)
   H2O + Tetradecenoyl-CoA → CoA + 2 H+ + tetradecenoate  (cytosol)

3. acyl-[acyl-carrier-protein] synthetase  (n-C14:1), EC 6.2.1.20
   ATP + ACP + tetradecenoate → PPi + AMP + 2 H+ + Tetradecenoyl-ACP  (cytosol)

Subsystem: Cell Envelope Biosynthesis